Pathway: Quorum sensing - Zymobacter palmae
KEGG pathway zpl02024
Organism: Zymobacter palmae (Prokaryotes > Bacteria > other Gammaproteobacteria > Zymobacter)
Projected from a reference pathway through KEGG orthologs, so not all of it need apply to this organism.
Class: Cellular Processes > Cellular community - prokaryotes

Interactions and regulation (reference wiring, genes placed by orthology)
- ZBT109_1105 [qseB] induces expression of ZBT109_1004 [flhD]/ZBT109_1653 [flhD] and ZBT109_1002 [flhC]/ZBT109_1654 [flhC].
- ZBT109_1057 [luxS] is linked to R-THMF (relation type not given).
- ZBT109_0198 [expR] induces expression of ZBT109_0198 [expR].
- ZBT109_0198 [expR] represses expression of ZBT109_0198 [expR].

Genes
- ZBT109_1057: LuxS protein [K07173; EC 4.4.1.21]
- ZBT109_1864: uncharacterized host factor I protein [K03666]
- ZBT109_0665: anthranilate/para-aminobenzoate synthases [K01657; EC 4.1.3.27]
- ZBT109_0668: anthranilate/para-aminobenzoate synthases [K01658; EC 4.1.3.27]
- ZBT109_1941: 3-deoxy-7-phosphoheptulonate synthase [K01626; EC 2.5.1.54]
- ZBT109_1105: two component transcriptional regulator, winged helix family [K07666]
- ZBT109_1760: signal transduction histidine kinase [K07711; EC 2.7.13.3]
- ZBT109_1004: Zn-dependent carboxypeptidase [K02403]
- ZBT109_1653: uncharacterized protein conserved in bacteria [K02403]
- ZBT109_1002: ABC-type cobalt transport system, permease [K02402]
- ZBT109_1654: predicted metal-dependent hydrolase [K02402]
- ZBT109_2677: response regulators consisting of a CheY-like [K07667]
- ZBT109_0509: glutamate decarboxylase [K01580; EC 4.1.1.15]
- ZBT109_0011: uncharacterized conserved protein [K11530; EC 5.3.1.32]
- ZBT109_1083: extracellular ligand-binding receptor [K01999]
- ZBT109_1084: inner-membrane translocator [K01997]
- ZBT109_1085: ABC transporter permease protein [K01998]
- ZBT109_1086: branched-chain amino acid transport system ATP-binding protein [K01995]
- ZBT109_1087: branched-chain amino acid ABC transporter ATP-binding protein [K01996]
- ZBT109_0198: DNA-binding HTH domain-containing proteins [K19734]
- ZBT109_1344: Fe2+/Zn2+ uptake regulation proteins [K09823]
- ZBT109_2295: hypothetical protein [K20326]
- ZBT109_2296: putative glycosyltransferase [K20327]
- ZBT109_2297: putative ammonia monooxygenase [K20328]
- ZBT109_1247: endoglucanase [K01218; EC 3.2.1.78]
- ZBT109_2527: GTP cyclohydrolase II [K01497; EC 3.5.4.25]
- ZBT109_2221: pyrimidine reductase, riboflavin biosynthesis [K11752; EC 3.5.4.26, 1.1.1.193]
- ZBT109_2180: uncharacterized protein conserved in bacteria [K09936]
- ZBT109_0598: outer membrane protein [K18139]
- ZBT109_0466: ABC-type oligopeptide transport system [K15580]
- ZBT109_0467: ABC-type oligopeptide transport system [K15580]
- ZBT109_0470: ABC-type oligopeptide transport system [K15580]
- ZBT109_0471: ABC-type oligopeptide transport system [K15580]
- ZBT109_0465: ABC-type dipeptide/oligopeptide/nickel transport [K15581]
- ZBT109_0464: ABC-type dipeptide/oligopeptide/nickel transport [K15582]
- ZBT109_0463: ABC-type uncharacterized transport system [K10823]
- ZBT109_0829: extracellular solute-binding protein family 5 [K02035]
- ZBT109_1322: putative ABC transporter substrate-binding protein [K02035]
- ZBT109_0830: binding-protein-dependent transport systems inner membrane component [K02033]
- ZBT109_1323: peptide/nickel transport system permease protein [K02033]
- ZBT109_1320: ABC transporter ATP-binding protein [K02031]
- ZBT109_2667: preprotein translocase subunit YidC [K03217]
- ZBT109_0258: superfamily II DNA and RNA helicases [K03075]
- ZBT109_0333: preprotein translocase subunit SecY [K03076]
- ZBT109_2364: preprotein translocase subunit YajC [K03210]
- ZBT109_0913: preprotein translocase subunit SecA [K03070; EC 7.4.2.8]
- ZBT109_0483: signal recognition particle GTPase [K03110]
- ZBT109_0175: preprotein translocase subunit SecB [K03071]
- ZBT109_0452: signal recognition particle GTPase [K03106; EC 3.6.5.4]
